Organism: Roseovarius tolerans. Proteins placed by automatic annotation (unreviewed entries).

Sub-pathway: (R)-pantoate from 3-methyl-2-oxobutanoate
Step 1 of 2: 3-methyl-2-oxobutanoate hydroxymethyltransferase (EC 2.1.2.11). Genes: panB (ROTO_13840, A0A0L6CX51)
  (6R)-5,10-methylene-5,6,7,8-tetrahydrofolate + 3-methyl-2-oxobutanoate + H2O = 2-dehydropantoate + (6S)-5,6,7,8-tetrahydrofolate [RHEA:11824]

Sub-pathway: (R)-pantothenate from (R)-pantoate and beta-alanine
Step 1 of 1: pantoate--beta-alanine ligase (AMP-forming) (EC 6.3.2.1). Genes: panC (ROTO_13830, A0A0L6CWB5)
  (R)-pantoate + beta-alanine + ATP = (R)-pantothenate + AMP + diphosphate + H(+) [RHEA:10912]

Pathway: (R)-pantothenate biosynthesis (cofactor biosynthesis) in Roseovarius tolerans.
